MapMan bin: RNA biosynthesis > RNA polymerase II-dependent transcription > transcription co-activation > MEDIATOR complex > tail module > component MED3/MED27
Species: Setaria viridis
Database: MapMan bin assignment (PLAZA 5.0)
Identifier: 15.3.4.4.3.2
Parent bin: RNA biosynthesis > RNA polymerase II-dependent transcription > transcription co-activation > MEDIATOR complex > tail module

Genes assigned to this bin (1):
- LOC117855211 (mediator of RNA polymerase II transcription subunit 27)
